EMBL GEMs Nocardioides halotolerans DSM 19273, a genome-scale metabolic model of Nocardioides halotolerans DSM 19273: subsystems with one or two reactions
The model file names no subsystems; reactions are grouped by the subsystem or pathway that their identifiers have in BiGG, VMH, KEGG or MetaCyc, so a group may be only a fragment of its pathway.

Ubiquinone and other terpenoid-quinone biosynthesis
1. 2 succinyl 6 hydroxy 2 4 cyclohexadiene 1 carboxylate synthase (2S6HCCi), EC 2.2.1.9, 2.5.1.64, 4.1.1.71
   2-Oxoglutarate + H+ + Isochorismate => 2-Succinyl-6-hydroxy-2,4-cyclohexadiene-1-carboxylate + CO2 + Pyruvate  (cytosol)
   Genes: WP_028652957.1

Benzoate degradation
1. 3-oxoadipyl-CoA thiolase (3OXCOAT), EC 2.3.1.174
   CoA + 3-Oxoadipyl-CoA => Acetyl-CoA + Succinyl-CoA  (cytosol)
   Genes: WP_028651292.1

Aminosugars metabolism
1. Phosphoacetylglucosamine mutase (ACGAMPM), EC 5.4.2.3
   N-Acetyl-D-glucosamine 6-phosphate <=> N-Acetyl-D-glucosamine 1-phosphate  (cytosol)
   Genes: WP_028650538.1

Nucleotides and nucleic acids
1. Deoxycytidine kinase (ADADir), EC 2.7.1.145, 2.7.1.213, 2.7.1.74
   ATP + Deoxycytidine => ADP + DCMP + H+  (cytosol)
2. Uricase (URIC), EC 1.7.3.3
   2 H2O + O2 + Urate => Allantoin + CO2 + Hydrogen peroxide  (cytosol)

Purine synthesis
1. Adenosine kinase (ADNK3)
   Adenosine + GTP => AMP + GDP + H+  (cytosol)
   Genes: WP_051247010.1
2. Adenosine kinase (ADNK4)
   Adenosine + DGTP => AMP + DGDP + H+  (cytosol)
   Genes: WP_051247010.1

IMP Biosynthesis
1. Phosphoribosylaminoimidazole carboxylase (AIRCr), EC 4.1.1.21
   5-amino-1-(5-phospho-D-ribosyl)imidazole + CO2 <=> 5-amino-1-(5-phospho-D-ribosyl)imidazole-4-carboxylate + H+  (cytosol)
   Genes: (WP_028653304.1 and WP_028653305.1) or (WP_028653304.1 and WP_028653331.1)

Glycerolipid metabolism
1. Alcohol dehydrogenase  glycerol  NADP (ALCD19y), EC 1.1.1.72
   D-Glyceraldehyde + H+ + NADPH => Glycerol + NADP+  (cytosol)
   Genes: WP_028652382.1 or WP_028652550.1
2. D-Glyceraldehyde dehydrogenase (GLYALDDr), EC 1.2.1.3
   D-Glyceraldehyde + H2O + NAD+ => (R)-Glycerate + 2 H+ + NADH  (cytosol)
   Genes: WP_028653277.1

Ubiquinone Biosynthesis
1. S-adenosylmethione:2-demthylmenaquinone methyltransferase (menaquinone 8) (AMMQT8)
   2-Demethylmenaquinone 8 + S-Adenosyl-L-methionine + H+ => S-Adenosyl-L-homocysteine + Menaquinol 8  (cytosol)
   Genes: WP_028653474.1

Starch metabolism
1. Amylose hydrolysis by alpha-1,4-amylase (AMYLe)
   199 H2O + Amylose (n=300 repeat units, alpha-1,4-glc) => 100 D-Glucose + 100 Maltose  (extracellular space)
   Genes: WP_028651026.1

Glycine, serine and threonine metabolism
1. Betaine-aldehyde dehydrogenase (BETALDHx), EC 1.2.1.8
   Betaine aldehyde + H2O + NAD+ => Glycine betaine + 2 H+ + NADH  (cytosol)
   Genes: WP_028650813.1
2. Glycine-cleavage complex (GCCa), EC 1.4.4.2
   Glycine + H+ + Lipoylprotein => CO2 + S Aminomethyldihydrolipoylprotein  (cytosol)
   Genes: WP_028652065.1

Starch and sucrose metabolism
1. Beta-glucosidase (BGLA), EC 3.2.1.74
   H2O + Cellobiose => 2 D-Glucose  (cytosol)
   Genes: WP_084152260.1
2. Alpha glucosidase (MALT), EC 3.2.1.20
   H2O + Maltose => 2 D-Glucose  (cytosol)
   Genes: WP_084152327.1

Butanoate metabolism
1. R R  butanediol dehydrogenase (BTDD_RR), EC 1.1.1.4
   NAD+ + R R 2 3 Butanediol <=> H+ + NADH + R Acetoin  (cytosol)
   Genes: WP_028651140.1 or WP_028653082.1
2. HCO3 equilibration reaction (HCO3E), EC 4.2.1.1
   CO2 + H2O <=> H+ + Bicarbonate  (cytosol)
   Genes: WP_028650706.1 (can also be spontaneous)

Coenzymes and prosthetic groups
1. Biotin synthase (BTS_1), EC 2.8.1.6
   Dethiobiotin + 2 Sulfur => Biotin + H+ + Hydrogen sulfide  (cytosol)
   Genes: WP_028652390.1

cyanophycin metabolism
1. Cyanophycinase (CYPHYC)
   2 H2O + Cyanophycin (multi-Larginyl-poli [L--aspartic acid]) polimer (n+2) => L-Arginine + L-Aspartate + Cyanophycin (multi-Larginyl-poli [L--aspartic acid]) polimer (n)  (cytosol)
   Genes: WP_051247437.1
2. Cyanophycin sinthetase (CYPHYS)
   L-Arginine + L-Aspartate + 2 ATP + Cyanophycin (multi-Larginyl-poli [L--aspartic acid]) polimer (n) => 2 ADP + 2 H+ + 2 Phosphate + Cyanophycin (multi-Larginyl-poli [L--aspartic acid]) polimer (n+2)  (cytosol)
   Genes: WP_036564669.1

UTP/CTP de novo Synthesis
1. DHORD3, EC 1.3.3.1
   (S)-Dihydroorotate + Menaquinone 6 <=> Orotate + Menaquinol 6  (cytosol)
   Genes: WP_028651968.1

Phenylacetyl-CoA pathway
1. 1,2-Dihydroxy-1,2-dihydrophenylacetyl-CoA Hydratase/Isomerase/Ketothiolase complex (DHPACCOAHIT)
   CoA + 2 H2O + 1,2-Dihydroxy-1,2-dihydrophenylacetyl-CoA => (3S)-3-Hydroxyadipyl-CoA + Acetyl-CoA + H+ + H2  (cytosol)
   Genes: (WP_028651292.1 and WP_028652681.1 and WP_028653220.1) or (WP_028651292.1 and WP_028653220.1 and WP_084152185.1)

Riboflavin metabolism
1. GTP cyclohydrolase II (GTPCII)
   GTP + 3 H2O => Formate + 2 H+ + Diphosphate + 2 5 Diamino 6 hydroxy 4 5 phosphoribosylamino pyrimidine  (cytosol)
   Genes: WP_028651743.1 or WP_028651985.1
2. Diaminohydroxyphosphoribosylaminopyrimidine deaminase (DHPPDA)
   H+ + H2O + 2 5 Diamino 6 hydroxy 4 5 phosphoribosylamino pyrimidine => 5-Amino-6-(5'-phosphoribosylamino)uracil + Ammonium  (cytosol)
   Genes: WP_084152114.1

Fatty acid synthesis
1. Fatty acid biosynthesis (n-C20:0) (FASC200ACP)
   3 H+ + Malonyl-[acyl-carrier protein] + 2 NADPH + Octadecanoyl-ACP (n-C18:0ACP) => Acyl carrier protein + CO2 + H2O + 2 NADP+ + Eicosanoyl-ACP (n-C20:0)  (cytosol)

Methane metabolism
1. Formate dehydrogenase (FDH), EC 1.2.1.2
   Formate + NAD+ => CO2 + NADH  (cytosol)
   Genes: WP_028652073.1 and WP_028653548.1

Wood Ljungadhl Pathway
1. Formate Dehydrogenase(Ferredoxin dependent) (FDH7)
   CO2 + H+ + Ferredoxin (reduced form 4:2) => Formate + Ferredoxin (oxidized form 4:2)  (cytosol)
   Genes: WP_051246999.1

Photosynthesis
1. Ferredoxin---NADP+ reductase (FNOR), EC 1.18.1.2
   H+ + NADP+ + 2 Reduced ferredoxin <=> NADPH + 2 Oxidized ferredoxin  (cytosol)
2. Mehler reaction (MEHLER), EC 1.6.3.2
   H+ + NADPH + 0.5 O2 => H2O + NADP+  (cytosol)
   Genes: WP_028651672.1

Respiratory chain
1. FRDO, EC 1.18.1.2
   NADP+ + Reduced ferredoxin <=> H+ + NADPH + Oxidized ferredoxin  (cytosol)
   Genes: WP_028653492.1 and WP_051248050.1

One carbon pool by folate
1. Glycine cleavage complex (GCCb), EC 2.1.2.10
   5,6,7,8-Tetrahydrofolate + S Aminomethyldihydrolipoylprotein => 5,10-Methylenetetrahydrofolate + Ammonium + Dihydrolipolprotein  (cytosol)
   Genes: WP_051247368.1 or WP_084151707.1

Glucan Metabolism
1. Glucan hydrolysis by beta-1,4- and beta-1,3 glucosidase (GLS)
   3 H2O + Beta-1,3/1,4-glucan (Barley, n=4, Glc beta1->3,4 Glc) => 4 D-Glucose  (cytosol)
   Genes: WP_084152188.1 or WP_084152260.1
2. Glucan hydrolysis by beta-1,4- and beta-1,3 glucosidase (GLS2)
   5 H2O + Beta-1,3/1,4-glucan (Barley, n=6, Glc beta1->3,4 Glc) => 6 D-Glucose  (cytosol)
   Genes: WP_084152188.1 or WP_084152260.1

Glyoxylate and dicarboxylate metabolism
1. Glycolate oxidase (GLYCTO1), EC 1.1.3.15
   Glycolate + O2 => Glyoxylate + Hydrogen peroxide  (cytosol)
   Genes: WP_028653551.1 or WP_028653582.1
2. Glyoxylate oxidase (GLXO1)
   Glyoxylate + H2O + NAD+ => 2 H+ + NADH + Oxalate  (cytosol)
   Genes: WP_028653277.1

Glyoxylate Metabolism
1. Glycerate kinase (GLYCK), EC 2.7.1.31
   ATP + (R)-Glycerate => 3-Phospho-D-glycerate + ADP + H+  (cytosol)
   Genes: WP_028651160.1
2. OXACOAL, EC 6.2.1.8
   ATP + CoA + Oxalate => AMP + Oxalyl-CoA + Diphosphate  (cytosol)

Glycogen Metabolism
1. Glycogen hydrolysis by samylases (GLYCOe)
   1124 H2O + Glycogen (n=1500 repeat units) (glc alpha 1,4/6 glc) => 750 D-Glucose + 375 Maltose  (extracellular space)
   Genes: WP_028651026.1

Calvin cycle/Pentose phosphate pathway
1. Glyoxalase I; Ni-dependent (GLYOX_1), EC 4.4.1.5
   (R)-S-Lactoylglutathione <=> Reduced glutathione + Methylglyoxal  (cytosol)
   Genes: WP_028653541.1

Glutathione metabolism
1. Glutathione peridoxase (GTHPi), EC 1.11.1.9
   2 Reduced glutathione + Hydrogen peroxide => Oxidized glutathione + 2 H2O  (cytosol)
   Genes: WP_028650904.1
2. 5-Oxoproline amidohydrolase (ATP-hydrolysing) (ir) (OPAH), EC 3.5.2.9
   ATP + 2 H2O + 5-Oxoproline => ADP + L-Glutamate + H+ + Phosphate  (cytosol)
   Genes: WP_028653389.1 or WP_028653390.1

Terpenoid backbone biosynthesis
1. Hydroxymethylglutaryl-CoA lyase (HMGL), EC 4.1.3.4
   Hydroxymethylglutaryl CoA => Acetoacetate + Acetyl-CoA  (cytosol)
   Genes: WP_051246814.1 or WP_051247576.1

Laminarine Metabolism
1. Laminaribiase (LMN2)
   H2O + Laminaribiose => 2 D-Glucose  (cytosol)
   Genes: WP_084152260.1
2. Laminarinase (extracellular) (LMNe)
   14 H2O + Laminarin (n=30 repeat units, beta -1,3 glc) => 15 Laminaribiose  (extracellular space)
   Genes: WP_084152188.1

Inositol phosphate metabolism
1. Myo Inositol 1 phosphate synthase (MI1PS), EC 5.5.1.4
   D-Glucose 6-phosphate => 1D-myo-Inositol 1-phosphate  (cytosol)
   Genes: WP_028653767.1

Inositol Metabolism
1. Methylmalonate-semialdehyde dehydrogenase (malonic semialdehyde) (MMSAD3), EC 1.2.1.27
   CoA + Malonate semialdehyde + NAD+ => Acetyl-CoA + CO2 + NADH  (cytosol)
   Genes: WP_028652458.1

Sugar Metabolism
1. MOTS
   Maltoheptaose => Maltooligosyltrehalose  (cytosol)
   Genes: WP_036564567.1
2. MOTH
   H2O + Maltooligosyltrehalose => Maltopentaose + Trehalose  (cytosol)
   Genes: WP_028651755.1

Nicotinate and nicotinamide metabolism
1. NAPRTase (NAPRT), EC 2.4.2.11
   H+ + Nicotinate + 5-Phospho-alpha-D-ribose 1-diphosphate => Nicotinate D-ribonucleotide + Diphosphate  (cytosol)
   Genes: WP_084152213.1

Purine metabolism
1. Nucleoside diphosphate kinase  ATPIDP (NDPK9), EC 2.7.4.6
   ATP + IDP => ADP + ITP  (cytosol)
   Genes: WP_028652498.1

Other
1. Ammomnium proton dissociation (NH3c)
   H+ + Ammonia <=> Ammonium  (cytosol)
   Genes: none (spontaneous)

Biomass and maintenance functions
1. Nucleoside-triphosphatase (ATP) (NTP1), EC 3.6.4.9
   ATP + H2O => ADP + H+ + Phosphate  (cytosol)
   Genes: WP_028650932.1 or WP_028651521.1 or WP_028652136.1
2. ATP maintenance requirement (ATPM), EC 3.6.1.15, 3.6.1.3, 3.6.1.5
   ATP + H2O => ADP + H+ + Phosphate  (cytosol)
   Genes: none (spontaneous)

Folate biosynthesis
1. PABB, EC 2.6.1.85
   Chorismate + Ammonium => 4-amino-4-deoxychorismate + H2O  (cytosol)
   Genes: WP_028650102.1

Gluconeogenesis
1. Pyruvate dehydrogenase (lipoamide) (PDHa), EC 1.2.4.1
   H+ + Pyruvate + Lipoamide => CO2 + S-Acetyldihydrolipoamide  (cytosol)
   Genes: WP_028653287.1 or (WP_028650124.1 and WP_084151669.1)
2. Pyruvate dehydrogenase (dihydrolipoamide) reversible (PDHbr), EC 2.3.1.12
   CoA + S-Acetyldihydrolipoamide <=> Acetyl-CoA + Dihydrolipoamide  (cytosol)

Phenylalanine metabolism
1. Phenylacetyl-CoA oxygenase/reductase (PHACOAOR)
   H2 + O2 + Phenylacetyl-CoA => 1,2-Dihydroxy-1,2-dihydrophenylacetyl-CoA  (cytosol)
   Genes: WP_028653214.1 and WP_028653217.1 and WP_028653218.1 and WP_036565595.1 and WP_051247886.1

Respiration
1. Polyphosphate kinase (PPK2r)
   ATP + Diphosphate => ADP + Inorganic triphosphate  (cytosol)
   Genes: WP_036564774.1 or WP_051246396.1
2. Polyphosphate kinase (PPKr)
   ATP + Phosphate => ADP + Diphosphate  (cytosol)
   Genes: WP_036564774.1

CoA Biosynthesis
1. 4'-Phosphopantothenate:L-cysteine ligase (PPNCL3), EC 6.3.2.5
   D-4'-Phosphopantothenate + ATP + L-Cysteine => N-((R)-4-Phosphopantothenoyl)-L-cysteine + AMP + H+ + Diphosphate  (cytosol)
   Genes: WP_084152074.1

Vitamin B6 metabolism
1. Pyridoxine oxidase (PYDXNO), EC 1.4.3.5
   O2 + Pyridoxine => Hydrogen peroxide + Pyridoxal  (cytosol)
   Genes: WP_051248113.1

Pyridoxine Metabolism
1. Pyridoxal oxidase (PYDXO), EC 1.4.3.5
   2 Hydrogen peroxide + Pyridoxamine => 2 H2O + Ammonium + 0.5 O2 + Pyridoxal  (cytosol)
   Genes: WP_051248113.1

Alternate Carbon source
1. Raffinose hydrolase (RAFHpp), EC 3.2.1.26
   H2O + Raffinose => D-Fructose + Melibiose  (periplasm)

Nucleotides
1. Sulfate adenylyltransferase (SADT), EC 2.7.7.4
   ATP + H+ + Sulfate => Adenosine 5'-phosphosulfate + Diphosphate  (cytosol)
   Genes: WP_028650274.1 and WP_051246428.1

Fructose and mannose metabolism
1. D sorbitol dehydrogenase  D fructose producing (SBTD_D2), EC 1.1.1.15
   NAD+ + D-Sorbitol => D-Fructose + H+ + NADH  (cytosol)
   Genes: WP_028651140.1 or WP_084151964.1

Secondary transporters
1. D sorbitol transport in via proton symport (SBTt2)
   H+ [extracellular space] + D-Sorbitol [extracellular space] => H+ [cytosol] + D-Sorbitol [cytosol]

Cofactor Metabolism
1. SHCHCS
   Isochorismate + Succinic semialdehyde => 2-Succinyl-6-hydroxy-2,4-cyclohexadiene-1-carboxylate + Pyruvate  (cytosol)
   Genes: WP_028652957.1
2. SHCHF2
   Fe2+ + Sirohydrochlorin 2 => 2 H+ + Siroheme  (cytosol)
   Genes: WP_028652163.1

Alanine, aspartate and glutamate metabolism
1. Serine-pyruvate aminotransferase (SPTc), EC 2.6.1.51
   Pyruvate + L-Serine <=> L-Alanine + Hydroxypyruvate  (cytosol)
   Genes: WP_028651626.1

Oxidoreduction of electron transfer metabolites
1. Succinyl-coA reductase (NADPH) (SSCOARy), EC 1.2.1.76
   H+ + NADPH + Succinyl-CoA <=> CoA + NADP+ + Succinic semialdehyde  (cytosol)
   Genes: WP_028653713.1

Lipopolysaccharide biosynthesis
1. DTDP-4-dehydrorhamnose reductase (TDPDRRr), EC 1.1.1.133
   DTDP-L-rhamnose + NADP+ <=> DTDP-4-dehydro-6-deoxy-L-mannose + H+ + NADPH  (cytosol)
   Genes: WP_028650282.1

Cofactor and Prosthetic Group Metabolism
1. Hydrogen peroxide reductase (thioredoxin) (THIORDXi), EC 1.11.1.16
   Hydrogen peroxide + Reduced thioredoxin => 2 H2O + Oxidized thioredoxin  (cytosol)
   Genes: WP_028650904.1 or (WP_028650833.1 and WP_028652589.1) or (WP_028652589.1 and WP_036566174.1)

Tryptophan metabolism
1. Tryptophan transaminase (TRPTA), EC 2.6.1.27
   2-Oxoglutarate + L-Tryptophan <=> L-Glutamate + Indolepyruvate  (cytosol)
   Genes: WP_028651940.1 or WP_028653778.1